# Phosphotransferase system (PTS) - Halomonas qinghailakensis
KEGG pathway hqn02060
Organism: Halomonas qinghailakensis (Prokaryotes > Bacteria > other Gammaproteobacteria > Halomonas)
Projected from a reference pathway through KEGG orthologs, so not all of it need apply to this organism.
Only part of this genome's gene assignments is listed here.
Class: Environmental Information Processing > Membrane transport

## Interactions and regulation (reference wiring, genes placed by orthology)
  Key: -> activation, -| inhibition, => induced expression, =| repressed expression, --- binding, -+- dissociation, ..> indirect effect, -/- lost interaction, ... state change.
  pfkB is linked to beta-D-Fructose 1,6-bisphosphate (relation type not given)
  Nitrogen is linked to ptsN (relation type not given)

## Genes
  pfkB (M0220_01030): 1-phosphofructokinase [K00882; EC 2.7.1.56]
  ptsN (M0220_14665): nitrogen PTS system EIIA component [K02806; EC 2.7.1.-]
  ptsP (M0220_13280): phosphotransferase system, enzyme I, PtsP [K08484; EC 2.7.3.9]
  ptsP (M0220_01025): multiphosphoryl transfer protein [K23993; EC 2.7.3.9, 2.7.1.202]
